Organism: Lonicera japonica
Source: MapMan bin assignment (PLAZA 5.0)

Genes assigned to this bin (1):
- Lj3A964T54

MapMan bin: Protein homeostasis > ubiquitin-proteasome system > N-degron pathways > Pro/N-degron pathway > GID ubiquitination complex > N-recognin component GID4/GID10
Identifier: 19.2.1.3.1.4
Parent bin: Protein homeostasis > ubiquitin-proteasome system > N-degron pathways > Pro/N-degron pathway > GID ubiquitination complex
